Lipoprotein biosynthesis (signal peptide cleavage) in Paenibacillus tyrphae

Class: Protein modification. Proteins placed by automatic annotation (unreviewed entries).

Other members. Genes: lspA (ET33_25585, A0A081P977)
